Organism: Paraburkholderia dioscoreae. Proteins placed by automatic annotation (unreviewed entries).

Sub-pathway: L-glutamate from L-proline
Step 2 of 2: L-glutamate gamma-semialdehyde dehydrogenase (EC 1.2.1.88); proline dehydrogenase (EC 1.5.5.2). Genes: putA (PDMSB3_4286, A0A5Q4ZQB0)
  L-glutamate 5-semialdehyde + NAD(+) + H2O = L-glutamate + NADH + 2 H(+) [RHEA:30235]
  L-proline + a quinone = (S)-1-pyrroline-5-carboxylate + a quinol + H(+) [RHEA:23784]

Pathway: L-proline degradation into L-glutamate (amino-acid degradation) in Paraburkholderia dioscoreae.
